Vesicle trafficking > Golgi-ER retrograde trafficking > vesicle tethering > COG tethering complex > component COG2
Digitaria exilis, MapMan bin assignment (PLAZA 5.0)

Identifier: 22.2.3.1.2
Parent bin: Vesicle trafficking > Golgi-ER retrograde trafficking > vesicle tethering > COG tethering complex

Genes assigned to this bin (2):
- Dexi9A01G0001190
- Dexi9B01G0001100
